superpathway of C28 brassinosteroid biosynthesis

Organism: Daucus carota subsp. Sativus
Source: CarrotCyc enzyme list, placed on PMN pathways by enzyme name (computationally predicted pathway/genome database)

Identifier: PWY-6544
Sub-pathways: brassinosteroid biosynthesis II
Evidence in the reference record: experimental
References: PMID 17138693, 12529536

Summary (from the reference record of this pathway):
Brassinosteroids (BRs) are steroidal hormones that regulate the growth and development of plants. The most abundant and widely occurring BRs are C28 steroids, and among them, brassinolide (BL) is the most biologically active one. The biosynthesis pathway of BL was initially elucidated by extensive metabolic studies which suggested parallel-branched pathways, namely the early and late C-6 oxidation pathways (brassinosteroid biosynthesis I). In all plant species examined to date, the 6-deoxo intermediates are predominant indicating that the late C-6 oxidation branch is the main route. Following the identification and biochemical characterization of CYP P450s involved in BR biosynthesis, an early C-22 oxidation branch (brassinosteroid biosynthesis II) was proposed which was indicated to be the dominant route leading to BL biosynthesis. More recently, a new shortcut via C-23 hydroxylation following C-22 oxidation was demonstrated (brassinosteroid biosynthesis II). Additional modifications (for example, lactonization) of the intermediates have also been reported [PMID 18685225]. The BL biosynthesis pathway may be best represented as a grid where substantial interconnections between the different proposed routes exist [PMID 17138693, 12529536].

Reaction steps:
1. H+ + teasterone + NADPH + dioxygen => 7-oxateasterone + NADP+ + H2O (EC 1.14.13; RXN-11537)
   no enzyme is linked to this step in the database
2. 7-oxateasterone => 7-oxatyphasterol (RXN-11539)
   no enzyme is linked to this step in the database
3. H+ + typhasterol + NADPH + dioxygen => 7-oxatyphasterol + NADP+ + H2O (EC 1.14.13; RXN-11538)
   no enzyme is linked to this step in the database
[brassinosteroid biosynthesis II]
4. campesterol => campest-4-en-3β-ol (EC 5.3.3.1; RXN-709)
   no enzyme is linked to this step in the database
5. campest-4-en-3β-ol + NAD+ => campest-4-en-3-one + NADH + H+ (EC 1.1.1.357; RXN-710)
   no enzyme is linked to this step in the database
6. H+ + campest-4-en-3-one + dioxygen + NADPH => (22α)-hydroxy-campest-4-en-3-one + H2O + NADP+ (EC 1.14.13; RXN-4231)
   enzyme: campest-4-en-3-one hydroxylase, encoded by DCAR_017553, DCAR_021076, DCAR_011268, DCAR_021741, DCAR_017264
7. H+ + campesterol + dioxygen + NADPH => (22α)-hydroxy-campesterol + H2O + NADP+ (EC 1.14.13; RXN-4225)
   enzyme: campesterol,NADPH:oxygen oxidoreductase, encoded by DCAR_017553, DCAR_021076, DCAR_011268, DCAR_021741, DCAR_017264
8. (22α)-hydroxy-campesterol + an oxidized electron carrier => (22α)-hydroxy-campest-4-en-3-one + a reduced two electron carrier (EC 1.1.99; RXN-4226)
   no enzyme is linked to this step in the database
9. H+ + (22α)-hydroxy-campest-4-en-3-one + NADPH => (22S,24R)-22-hydroxy-5α-ergostan-3-one + NADP+ (EC 1.3.1; RXN-4229)
   no enzyme is linked to this step in the database
   follows step 6
10. H+ + campest-4-en-3-one + NADPH => (5α)-campestan-3-one + NADP+ (EC 1.3.1; RXN-711)
   no enzyme is linked to this step in the database
   follows step 5
11. H+ + (5α)-campestan-3-one + dioxygen + NADPH => (22S,24R)-22-hydroxy-5α-ergostan-3-one + H2O + NADP+ (EC 1.14.13; RXN-4230)
   no enzyme is linked to this step in the database
12. (22S,24R)-22-hydroxy-5α-ergostan-3-one + a reduced two electron carrier => 6-deoxocathasterone + an oxidized electron carrier (EC 1.1; RXN-4228)
   no enzyme is linked to this step in the database
   follows step 9
13. (5α)-campestan-3-one + a reduced two electron carrier => campestanol + an oxidized electron carrier (EC 1.1; RXN-712)
   no enzyme is linked to this step in the database
   follows step 10
14. H+ + campestanol + dioxygen + NADPH => 6-deoxocathasterone + H2O + NADP+ (EC 1.14.13; RXN-773)
   enzyme: campestanol hydroxylase, encoded by DCAR_017553, DCAR_021076, DCAR_011268, DCAR_021741, DCAR_017264
15. 6-deoxocathasterone + dioxygen + a reduced two electron carrier => 6-deoxoteasterone + H2O + an oxidized electron carrier (EC 1.14.99; RXN-774)
   enzyme: 6-deoxocathasterone hydroxylase, encoded by DCAR_011806
   follows step 12
16. 6-deoxoteasterone + an oxidized electron carrier => 3-dehydro-6-deoxoteasterone + a reduced two electron carrier (EC 1.1; RXN-775)
   no enzyme is linked to this step in the database
17. (22S,24R)-22-hydroxy-5α-ergostan-3-one + dioxygen + NADPH + H+ => 3-dehydro-6-deoxoteasterone + NADP+ + H2O (EC 1.14.13.112; RXN-11101)
   enzyme: (22S)-22-hydroxy-5alpha-campestan-3-one C-23 hydroxylase, encoded by DCAR_016166, DCAR_017319
   follows step 9
18. H+ + (22α)-hydroxy-campest-4-en-3-one + NADPH + dioxygen => (22R,23R)-22,23-dihydroxy-campest-4-en-3-one + NADP+ + H2O (EC 1.14.13; RXN-11530)
   enzyme: (22S)-22-hydroxy-campest-4-en-3-one C-23 hydroxylase, encoded by DCAR_016166, DCAR_017319
   follows step 8
19. H+ + (22α)-hydroxy-campesterol + NADPH + dioxygen => (22R,23R)-22,23-dihydroxycampesterol + NADP+ + H2O (EC 1.14.13; RXN-11529)
   enzyme: (22S)-22-hydroxy-campesterol C-23 hydroxylase, encoded by DCAR_016166, DCAR_017319
   follows step 7
20. (22R,23R)-22,23-dihydroxycampesterol + an oxidized electron carrier => (22R,23R)-22,23-dihydroxy-campest-4-en-3-one + a reduced two electron carrier (EC 1.1.99; RXN-11533)
   no enzyme is linked to this step in the database
21. (22R,23R)-22,23-dihydroxy-campest-4-en-3-one + a reduced two electron carrier => 3-dehydro-6-deoxoteasterone + an oxidized electron carrier (EC 1.1; RXN-11534)
   no enzyme is linked to this step in the database
   follows step 18
22. 3-dehydro-6-deoxoteasterone + a reduced two electron carrier => 6-deoxotyphasterol + an oxidized electron carrier (EC 1.1; RXN-776)
   no enzyme is linked to this step in the database
   follows step 17, 16
23. a reduced two electron carrier + (22S,24R)-22-hydroxy-5α-ergostan-3-one => 3-epi-6-deoxocathasterone + an oxidized electron carrier (EC 1.1.99; RXN-11532)
   no enzyme is linked to this step in the database
   follows step 9
24. H+ + 3-epi-6-deoxocathasterone + NADPH + dioxygen => 6-deoxotyphasterol + NADP+ + H2O (EC 1.14.13; RXN-11531)
   enzyme: 3-epi-6-deoxocathasterone C-23 hydroxylase, encoded by DCAR_016166, DCAR_017319

Genes (8): DCAR_017553, DCAR_021076, DCAR_011268, DCAR_021741, DCAR_017264, DCAR_011806, DCAR_016166, DCAR_017319
